L-valine biosynthesis in Rhodococcus wratislaviensis

Class: Amino-acid biosynthesis. Proteins placed by automatic annotation (unreviewed entries).

Sub-pathway: L-valine from pyruvate
Step 1 of 4: acetolactate synthase (EC 2.2.1.6). Genes: Rhow_004117 (A0A3D9R0Z3), Rhow_001208 (A0A402C3K2), Rhow_002166 (A0A402C526), Rhow_002257 (A0A402C566), Rhow_003035 (A0A402C7C9), Rhow_003178 (A0A402C7Q6), Rhow_003738 (A0A402C8Z3), Rhow_003710 (A0A402C983), Rhow_004116 (A0A402CA71), Rhow_006072 (A0A402CET5), Rhow_006385 (A0A402CFM8), Rhow_006374 (A0A402CFT1), Rhow_007153 (A0A402CHE6), Rhow_008714 (A0A402CL37), Rhow_008699 (A0A402CL73), Rhow_008993 (A0A402CLK7), Rhow_000951 (A0A402CN36)
  2 pyruvate + H(+) = (2S)-2-acetolactate + CO2 [RHEA:25249]
Step 2 of 4: ketol-acid reductoisomerase (NADP(+)) (EC 1.1.1.86); ketol-acid reductoisomerase [NAD(P)(+)] (EC 1.1.1.383). Genes: ilvC (Rhow_004118, A0A402CA15)
  (2R)-2,3-dihydroxy-3-methylbutanoate + NADP(+) = (2S)-2-acetolactate + NADPH + H(+) [RHEA:22068]
  (2R,3R)-2,3-dihydroxy-3-methylpentanoate + NADP(+) = (S)-2-ethyl-2-hydroxy-3-oxobutanoate + NADPH + H(+) [RHEA:13493]
Step 3 of 4: dihydroxy-acid dehydratase (EC 4.2.1.9). Genes: ilvD (Rhow_007359, A0A402CHY8)
  (2R)-2,3-dihydroxy-3-methylbutanoate = 3-methyl-2-oxobutanoate + H2O [RHEA:24809]
  (2R,3R)-2,3-dihydroxy-3-methylpentanoate = (S)-3-methyl-2-oxopentanoate + H2O [RHEA:27694]
Step 3 of 4: dihydroxy-acid dehydratase (EC 4.2.1.9). Genes: ilvD (Rhow_004114, A0A402CA57)
  (2R,3R)-2,3-dihydroxy-3-methylpentanoate = (S)-3-methyl-2-oxopentanoate + H2O [RHEA:27694]
  (2R)-2,3-dihydroxy-3-methylbutanoate = 3-methyl-2-oxobutanoate + H2O [RHEA:24809]
Step 4 of 4: branched-chain-amino-acid transaminase (EC 2.6.1.42). Genes: Rhow_006495 (A0A402C0E9)
  L-leucine + 2-oxoglutarate = 4-methyl-2-oxopentanoate + L-glutamate [RHEA:18321]
  L-valine + 2-oxoglutarate = 3-methyl-2-oxobutanoate + L-glutamate [RHEA:24813]
  L-isoleucine + 2-oxoglutarate = (S)-3-methyl-2-oxopentanoate + L-glutamate [RHEA:24801]
